One subsystem of AGORA2 Ruminococcaceae bacterium D16, a genome-scale metabolic model of Ruminococcaceae bacterium D16, version 2.01: 4 reactions and 2 genes.

- Water + Stachyose <=> D-Galactose + Raffinose in the cytosol. a-galactosidase (stachyose) (EC 3.2.1.22), encoded by 552398.3.peg.1759. MetaNetX MNXR35877.
- Water + Raffinose => D-Galactose + Sucrose in the cytosol. Raffinose galactohydrolase (EC 3.2.1.22), encoded by 552398.3.peg.1759. MetaNetX MNXR32322.
- Water + Raffinose => D-Fructose + Melibiose in the cytosol. raffinose hydrolyzing enzyme (EC 3.2.1.26), encoded by 552398.3.peg.149. MetaNetX MNXR84097.
- Water + Melibiose => D-Galactose + D-glucose in the cytosol. a-galactosidase (melibiose) (EC 3.2.1.22), encoded by 552398.3.peg.1759. MetaNetX MNXR93706.

Subsystem: Plant polysaccharide degradation